Pathway: Atrazine degradation - Herbaspirillum sp. meg3
KEGG pathway hee00791
Organism: Herbaspirillum sp. meg3 (Prokaryotes > Bacteria > Betaproteobacteria > Herbaspirillum)
Genes are placed on KEGG's reference pathway by orthology. The organism may not use every step.
Class: Metabolism > Xenobiotics biodegradation and metabolism

## Reactions
- Urea => CO2. Urea + H2O <=> CO2 + 2 Ammonia (R00131, EC 3.5.1.5). Catalysed by urease subunit alpha: ureC (hmeg3_00290); urease subunit beta: hmeg3_00295; urease subunit gamma: hmeg3_00300.
- Urea-1-carboxylate => CO2. Urea-1-carboxylate + H2O <=> 2 CO2 + 2 Ammonia (R00005, EC 3.5.1.54). Catalysed by allophanate hydrolase: atzF (hmeg3_06765).
- Urea => HCO3-. Urea + 2 H2O <=> HCO3- + 2 Ammonia (R13420, EC 3.5.1.5). Catalysed by urease subunit alpha: ureC; urease subunit beta: hmeg3_00295; urease subunit gamma: hmeg3_00300.
- Biuret => Urea-1-carboxylate. Biuret + H2O <=> Urea-1-carboxylate + Ammonia (R05563, EC 3.5.1.84). Catalysed by biuret amidohydrolase: hmeg3_06730.
- Triuret + H2O <=> 1-Carboxybiuret + Ammonia (R13636, EC 3.5.2.-). Catalysed by triuret hydrolase: hmeg3_06720.
